IMP biosynthesis via de novo pathway in Onychorhynchus coronatus

Class: Purine metabolism. Proteins placed by automatic annotation (unreviewed entries).

Sub-pathway: 5-amino-1-(5-phospho-D-ribosyl)imidazole from N(2)-formyl-N(1)-(5-phospho-D-ribosyl)glycinamide
Step 2 of 2: phosphoribosylformylglycinamidine cyclo-ligase (EC 6.3.3.1); phosphoribosylamine--glycine ligase (EC 6.3.4.13); phosphoribosylglycinamide formyltransferase 1 (EC 2.1.2.2). Genes: Gart (ONYCOR_R08716, A0A7K6AAJ6)
  2-formamido-N(1)-(5-O-phospho-beta-D-ribosyl)acetamidine + ATP = 5-amino-1-(5-phospho-beta-D-ribosyl)imidazole + ADP + phosphate + H(+) [RHEA:23032]
  5-phospho-beta-D-ribosylamine + glycine + ATP = N(1)-(5-phospho-beta-D-ribosyl)glycinamide + ADP + phosphate + H(+) [RHEA:17453]
  N(1)-(5-phospho-beta-D-ribosyl)glycinamide + (6R)-10-formyltetrahydrofolate = N(2)-formyl-N(1)-(5-phospho-beta-D-ribosyl)glycinamide + (6S)-5,6,7,8-tetrahydrofolate + H(+) [RHEA:15053]

Sub-pathway: 5-amino-1-(5-phospho-D-ribosyl)imidazole-4-carboxamide from 5-amino-1-(5-phospho-D-ribosyl)imidazole-4-carboxylate
Step 2 of 2: adenylosuccinate lyase (EC 4.3.2.2). Genes: Adsl (ONYCOR_R14119, A0A7K5ZX40)
  (2S)-2-[5-amino-1-(5-phospho-beta-D-ribosyl)imidazole-4-carboxamido]succinate = 5-amino-1-(5-phospho-beta-D-ribosyl)imidazole-4-carboxamide + fumarate [RHEA:23920]
  N(6)-(1,2-dicarboxyethyl)-AMP = fumarate + AMP [RHEA:16853]

Sub-pathway: IMP from 5-formamido-1-(5-phospho-D-ribosyl)imidazole-4-carboxamide
Step 1 of 1: IMP cyclohydrolase (EC 3.5.4.10); phosphoribosylaminoimidazolecarboxamide formyltransferase (EC 2.1.2.3). Genes: Atic (ONYCOR_R03700, A0A7K5ZIA3)
  IMP + H2O = 5-formamido-1-(5-phospho-D-ribosyl)imidazole-4-carboxamide [RHEA:18445]
  (6R)-10-formyltetrahydrofolate + 5-amino-1-(5-phospho-beta-D-ribosyl)imidazole-4-carboxamide = 5-formamido-1-(5-phospho-D-ribosyl)imidazole-4-carboxamide + (6S)-5,6,7,8-tetrahydrofolate [RHEA:22192]
  10-formyldihydrofolate + 5-amino-1-(5-phospho-beta-D-ribosyl)imidazole-4-carboxamide = 5-formamido-1-(5-phospho-D-ribosyl)imidazole-4-carboxamide + 7,8-dihydrofolate [RHEA:59144]

Not placed at a step:
Other members. Genes: Airc (ONYCOR_R09410, A0A7K5ZAY9)
